Nicotinate and nicotinamide metabolism - Turicibacter bilis
KEGG pathway tbb00760
Organism: Turicibacter bilis (Prokaryotes > Bacteria > other Bacillota > Turicibacter)
Derived from the reference map by orthology, which does not show that the pathway is active here.
Class: Metabolism > Metabolism of cofactors and vitamins

[Reactions]
* Deamino-NAD+ => NAD+. ATP + Deamino-NAD+ + L-Glutamine + H2O <=> AMP + Diphosphate + NAD+ + L-Glutamate (R00257, EC 6.3.5.1). Catalysed by NAD+ synthase (glutamine-hydrolysing): J0J69_02700.
* Nicotinate D-ribonucleotide <=> Nicotinate. Nicotinate D-ribonucleotide + Diphosphate + ADP + Orthophosphate <=> Nicotinate + 5-Phospho-alpha-D-ribose 1-diphosphate + ATP + H2O + H+ (R01724, EC 6.3.4.21). Catalysed by nicotinate phosphoribosyltransferase: J0J69_02920.
* Nicotinate D-ribonucleotide => Nicotinate D-ribonucleoside. Nicotinate D-ribonucleotide + H2O <=> Nicotinate D-ribonucleoside + Orthophosphate (R03346, EC 3.1.3.5). Catalysed by 5'-nucleotidase: J0J69_04865, J0J69_04860; 5'/3'-nucleotidase: surE (J0J69_10780).
* Nicotinate D-ribonucleoside <=> Nicotinate. Nicotinate D-ribonucleoside + Orthophosphate <=> Nicotinate + alpha-D-Ribose 1-phosphate + H+ (R02295, EC 2.4.2.1). Catalysed by purine-nucleoside phosphorylase: deoD (J0J69_04530).
* NAD+ => NADP+. ATP + NAD+ <=> ADP + NADP+ (R00104, EC 2.7.1.23). Catalysed by NAD+ kinase: J0J69_05790.
* Nicotinamide D-ribonucleotide => Nicotinamide-beta-riboside. Nicotinamide D-ribonucleotide + H2O <=> Nicotinamide-beta-riboside + Orthophosphate (R02323, EC 3.1.3.5). Catalysed by 5'-nucleotidase: J0J69_04865, J0J69_04860; 5'/3'-nucleotidase: surE.
* Nicotinamide-beta-riboside <=> Nicotinamide. Nicotinamide-beta-riboside + Orthophosphate <=> Nicotinamide + alpha-D-Ribose 1-phosphate (R02294, EC 2.4.2.1). Catalysed by purine-nucleoside phosphorylase: deoD.
